Phytohormone action > gibberellin > biosynthesis > ent-kaurenoic acid oxidase
Amborella trichopoda, MapMan bin assignment (PLAZA 5.0)

Identifier: 11.6.1.4
Parent bin: Phytohormone action > gibberellin > biosynthesis

Genes assigned to this bin (4):
- ATR1144G001
- ATR0799G001
- ATR0705G191
- ATR0297G001
